EMBL GEMs Leptospira kirschneri serovar Cynopteri str 3522 CT: genome-scale metabolic model of Leptospira kirschneri serovar Cynopteri str 3522 CT
Built automatically with CarveMe from the RefSeq genome (Machado et al. 2018, PMID 30192979).

The model has 1295 reactions, 1022 metabolites and 578 genes. Metabolites by compartment: cytosol 755, periplasm 155, extracellular space 112.
The model file names no subsystems; reactions are grouped by the subsystem or pathway that their identifiers have in BiGG, VMH, KEGG or MetaCyc, so a group may be only a fragment of its pathway.

Subsystems (reactions, genes):
- Glycerophospholipid metabolism: 115, 15
- Cofactor and Prosthetic Group Biosynthesis: 115, 97
- Exchange and demand reactions: 115, 0
- Cell Envelope Biosynthesis: 87, 34
- Transport, Inner Membrane: 73, 17
- Nucleotide Salvage Pathway: 71, 51
- Lipopolysaccharide Biosynthesis / Recycling: 58, 29
- Membrane Lipid Metabolism: 52, 20
- Transport, Outer Membrane Porin: 49, 5
- Alternate Carbon Metabolism: 48, 39
- Transport: 43, 22
- Arginine and proline metabolism: 26, 22
- Purine and Pyrimidine Biosynthesis: 25, 21
- Transport, extracellular: 24, 14
- Inorganic Ion Transport and Metabolism: 23, 16
- Tyrosine, Tryptophan, and Phenylalanine Metabolism: 19, 21
- Valine, leucine, and isoleucine metabolism: 16, 13
- Murein Recycling: 15, 11
- Reactions with no subsystem: 14, 12
- Glycolysis / Gluconeogenesis: 13, 17
- Oxidative Phosphorylation: 13, 10
- Transport, Outer Membrane: 12, 5
- Cysteine Metabolism: 12, 15
- Lysine metabolism: 11, 2
- Amino acids and related molecules: 11, 9
- Methionine Metabolism: 11, 11
- Murein Biosynthesis: 10, 9
- Citric Acid Cycle: 9, 12
- Threonine and Lysine Metabolism: 9, 9
- Histidine metabolism: 9, 10
- Vitamins and Cofactor Biosynthesis: 9, 6
- Glycine and Serine Metabolism: 8, 8
- Folate Metabolism: 7, 6
- Pyruvate metabolism: 6, 4
- Pentose phosphate pathway: 6, 8
- Aromatic Compounds Degradation, B Ketoadipate pathway: 5, 1
- Lipids: 5, 2
- Nitrogen metabolism: 5, 3
- Alanine and Aspartate Metabolism: 5, 9
- Carbohydrates and related molecules: 5, 3
- Methylglyoxal Metabolism: 5, 4
- 4 hydroxyphenylacetate catabolism: 5, 3
- Energy Metabolism: 5, 6
- Anaplerotic Reactions: 5, 4
- Polyprenyl Metabolism: 4, 1
- Fatty acid activation: 4, 2
- Fatty Acid Degradation: 3, 3
- TCA cycle: 3, 4
- Redox Metabolism: 3, 2
- Membrane bioenergetics: 3, 1
- Valine, leucine and isoleucine degradation: 3, 4
- Phosphate and sulfur: 3, 1
- Glycine, serine, alanine, and threonine metabolism: 3, 2
- 1 2 Propanediol Catabolism: 2, 0
- Propanoate metabolism: 2, 3
- Nucleotide Metabolism: 2, 2
- Nucleotides: 2, 3
- Thiamine metabolism: 2, 1
- Coenzymes and prosthetic groups: 2, 2
- Glycerolipid metabolism: 2, 3
- Other Amino Acid Metabolism: 2, 2
- Glycine, serine and threonine metabolism: 2, 0
- Pyrimidine metabolism: 2, 2
- Riboflavin metabolism: 2, 2
- Photosynthesis: 2, 1
- Central Metabolism: 2, 5
- Glyoxylate and dicarboxylate metabolism: 2, 2
- Terpenoid backbone biosynthesis: 2, 2
- Amino Acid Metabolism: 2, 3
- Fructose and mannose metabolism: 2, 2
- Nucleotides and nucleic acids: 2, 3
- Biomass and maintenance functions: 2, 4
- Gluconeogenesis: 2, 1
- Respiration: 2, 2
- Pentose and glucuronate interconversions: 2, 1
- Benzoate degradation: 1, 2
- Aminosugars metabolism: 1, 0
- Transport of unknown mechanism: 1, 0
- Purine metabolism (De novo): 1, 2
- IMP Biosynthesis: 1, 0
- Sulfur metabolism: 1, 1
- Aromatic Compound degradation: 1, 2
- Transport, ABC system: 1, 0
- Alternate Carbon and Nitrogen source, Amines and Polyamines Metabolism: 1, 1
- Purine metabolism: 1, 0
- Galactose metabolism: 1, 0
- One carbon pool by folate: 1, 2
- Putative Transporters: 1, 0
- Glutamate metabolism: 1, 1
- Calvin cycle/Pentose phosphate pathway: 1, 0
- Glutathione metabolism: 1, 2
- Butanoate metabolism: 1, 1
- Tyrosine metabolism: 1, 1
- Citrate cycle (TCA cycle): 1, 1
- Starch and sucrose metabolism: 1, 1
- Inositol phosphate metabolism: 1, 0
- NAD Metabolism: 1, 1
- Nitrite metabolism: 1, 1
- Vitamin B6 metabolism: 1, 2
- Pyridoxine Metabolism: 1, 1
- Secondary transporters: 1, 0
- Glycogen and sucrose metabolism: 1, 1
- Oxidoreduction of electron transfer metabolites: 1, 0
- Sulfur Cysteine and methionine metabolism: 1, 1
- Lipopolysaccharide biosynthesis: 1, 1
- Cofactor and Prosthetic Group Metabolism: 1, 3
- Tryptophan metabolism: 1, 3
- Aminosugar metabolism: 1, 1

Biomass reaction Biomass reaction: 0.000215957 10-Formyltetrahydrofolate + 0.497466 L-Alanine + 0.000215957 S-Adenosyl-L-methionine + 0.286451 L-Arginine + 0.233442 L-Asparagine + 0.233442 L-Aspartate + 52.4155 ATP + 0.00504062 Calcium + 0.00504062 Chloride + 0.000557809 Coenzyme A + 9.68419e-05 Co2+ + 0.129292 CTP + 0.000686609 Cu2+ + 0.0886878 L-Cysteine + 0.0253397 DATP + 0.0261638 DCTP + 0.0261638 DGTP + 0.0253397 DTTP + 0.000215957 Flavin adenine dinucleotide oxidized + 0.00650293 Fe2+ + 0.00756142 Fe3+ + 0.254849 L-Glutamine + 0.254849 L-Glutamate + 0.59329 Glycine + 0.208303 GTP + 47.0666 H2O + 0.0917461 L-Histidine + 0.281354 L-Isoleucine + 0.189029 Potassium + 0.436303 L-Leucine + 0.332324 L-Lysine + 0.148832 L-Methionine + 0.00840103 Magnesium + 0.000215957 5,10-Methylenetetrahydrofolate + 0.000669178 Mn2+ + 9.68419e-05 Menaquinol 8 + 0.00177318 Nicotinamide adenine dinucleotide + 0.000432883 Nicotinamide adenine dinucleotide phosphate + 0.179414 L-Phenylalanine + 0.214074 L-Proline + 0.000215957 Pyridoxal 5'-phosphate + 0.000215957 Riboflavin + 0.208977 L-Serine + 0.004201 Sulfate + 0.000215957 5,6,7,8-Tetrahydrofolate + 0.000215957 Thiamine diphosphate + 0.245675 L-Threonine + 0.0550478 L-Tryptophan + 0.133541 L-Tyrosine + 0.0968419 Undecaprenyl-diphospho-N-acetylmuramoyl-(N-acetylglucosamine)-L-ala-D-glu-meso-2,6-diaminopimeloyl-D-ala-D-ala + 0.139553 UTP + 0.409798 L-Valine + 0.000330231 Zinc => 52.2462 ADP + 52.2462 H+ + 52.242 Phosphate + 0.749462 Diphosphate